# DNA replication - Sulfitobacter indolifex
KEGG pathway sinl03030
Organism: Sulfitobacter indolifex (Prokaryotes > Bacteria > Alphaproteobacteria > Sulfitobacter)
Derived from the reference map by orthology, which does not show that the pathway is active here.
Class: Genetic Information Processing > Replication and repair

A complex network of interacting proteins and enzymes is required for DNA replication. Generally, DNA replication follows a multistep enzymatic pathway. At the DNA replication fork, a DNA helicase (DnaB or MCM complex) precedes the DNA synthetic machinery and unwinds the duplex parental DNA in cooperation with the SSB or RPA. On the leading strand, replication occurs continuously in a 5 to 3 direction, whereas on the lagging strand, DNA replication occurs discontinuously by synthesis and joining of short Okazaki fragments. In prokaryotes, the leading strand replication apparatus consists of a DNA polymerase (pol III core), a sliding clamp (beta), and a clamp loader (gamma delta complex). The DNA primase (DnaG) is needed to form RNA primers. Normally, during replication of the lagging-strand DNA template, an RNA primer is removed either by an RNase H or by the 5 to 3 exonuclease activity of DNA pol I, and the DNA ligase joins the Okazaki fragments. In eukaryotes, three DNA polymerases (alpha, delta, and epsilon) have been identified. DNA primase forms a permanent complex with DNA polymerase alpha. PCNA and RFC function as a clamp and a clamp loader. FEN 1 and RNase H1 remove the RNA from the Okazaki fragments and DNA ligase I joins the DNA.

## Genes
* dnaQ (DSM14862_00083): DNA polymerase III subunit epsilon [K02342; EC 2.7.7.7]
* dnaE1 (DSM14862_02784): DNA polymerase III subunit alpha [K02337; EC 2.7.7.7]
* dnaX_2 (DSM14862_03019): DNA polymerase III subunit tau [K02343; EC 2.7.7.7]
* dnaX_1 (DSM14862_01986): DNA polymerase III subunit tau [K02341; EC 2.7.7.7]
* DSM14862_00395: hypothetical protein [K02340; EC 2.7.7.7]
* DSM14862_01617: hypothetical protein [K02339; EC 2.7.7.7]
* dnaN (DSM14862_00002): Beta sliding clamp [K02338; EC 2.7.7.7]
* dnaC (DSM14862_01769): Replicative DNA helicase [K02314; EC 5.6.2.3]
* dnaG (DSM14862_02192): DNA primase [K02316; EC 2.7.7.101]
* ssb (DSM14862_01326): Single-stranded DNA-binding protein [K03111]
* rnhA (DSM14862_03084): Ribonuclease HI [K03469; EC 3.1.26.4]
* rnhB (DSM14862_00377): Ribonuclease HII [K03470; EC 3.1.26.4]
* polA (DSM14862_03141): DNA polymerase I [K02335; EC 2.7.7.7]
* ligA (DSM14862_01351): DNA ligase [K01972; EC 6.5.1.2]
